Acarbose and validamycin biosynthesis - Halioxenophilus aromaticivorans
KEGG pathway haro00525
Organism: Halioxenophilus aromaticivorans (Prokaryotes > Bacteria > other Gammaproteobacteria > Halioxenophilus)
Projected from a reference pathway through KEGG orthologs, so not all of it need apply to this organism.
Only part of this genome's gene assignments is listed here.
Class: Metabolism > Biosynthesis of other secondary metabolites

Reactions
D-Glucose 1-phosphate => dTDP-glucose. dTTP + D-Glucose 1-phosphate <=> Diphosphate + dTDP-glucose (R02328, EC 2.7.7.24). Catalysed by glucose-1-phosphate thymidylyltransferase: rfbA (R50071_19810).
dTDP-glucose => dTDP-4-oxo-6-deoxy-D-glucose. dTDP-glucose <=> dTDP-4-oxo-6-deoxy-D-glucose + H2O (R06513, EC 4.2.1.46). Catalysed by dTDP-glucose 4,6-dehydratase: rfbB (R50071_19800).
